Cell cycle - Caulobacter - Agrobacterium vaccinii
KEGG pathway avq04112
Organism: Agrobacterium vaccinii (Prokaryotes > Bacteria > Alphaproteobacteria > Agrobacterium)
The steps and any description are KEGG's general ones. This genome's genes are matched to them by orthology.
Class: Cellular Processes > Cell growth and death

Cell cycle progression of Caulobacter crescentus is implemented by an elaborate transcriptional regulatory network. During the life cycle, Caulobacter divides asymmetrically producing two distinct cell types with specialized development programs. The sessile stalked cell immediately initiates a new round of division cycle, whereas the motile swarmer cell remains in the G1 phase for a defined interval before differentiating into the stalked cell and entering into the S phase. The division process is centered around three master regulator proteins, DnaA, GcrA, and CtrA. DnaA and GcrA together drive the synthesis of proteins needed to complete DNA replication. CtrA controls the transcription of a diverse group of genes, which are required for essential morphological, metabolic, and cell cycle events.

Interactions and regulation (reference wiring, genes placed by orthology)
* Key: -> activation, -| inhibition, => induced expression, =| repressed expression, --- binding, -+- dissociation, ..> indirect effect, -/- lost interaction, ... state change.
* HRR99_04265 [pleC]/HRR99_08385 [pleC] -> HRR99_06220 [pleD] (phosphorylation)
* HRR99_04265 [pleC]/HRR99_08385 [pleC] -| HRR99_06215 [divK] (dephosphorylation)
* HRR99_04265 [pleC]/HRR99_08385 [pleC] --- HRR99_03920 [divJ]
* HRR99_06215 [divK] -| HRR99_07800 [cckA]
* HRR99_07800 [cckA] -> HRR99_11510 [chpT] (phosphorylation)
* HRR99_11510 [chpT] -> HRR99_11500 [ctrA] (phosphorylation)
* HRR99_11510 [chpT] -| HRR99_12260 [cpdR] (phosphorylation)
* HRR99_11500 [ctrA] => HRR99_06215 [divK]; HRR99_09925 [ftsQ]; ftsZ; ftsA; ftsW; murG; HRR99_02935 [ccrM]; HRR99_00660 [flp]/HRR99_17225 [flp]; HRR99_06220 [pleD]
* HRR99_03920 [divJ] -> HRR99_06215 [divK]; HRR99_06220 [pleD] (phosphorylation)
* dnaA => HRR99_03185 [dnaB]/HRR99_04840 [dnaB]
* lon -| HRR99_02935 [ccrM]
* the complex of clpP/HRR99_10795 [clpP] + clpX -| HRR99_11500 [ctrA]
* the complex of clpP/HRR99_10795 [clpP] + clpX -| HRR99_12260 [cpdR]

Genes
* lon (HRR99_05990): endopeptidase La [K01338; EC 3.4.21.53]
* clpP (HRR99_05980): ATP-dependent Clp endopeptidase proteolytic subunit ClpP [K01358; EC 3.4.21.92]
* HRR99_10795: ATP-dependent Clp protease proteolytic subunit [K01358; EC 3.4.21.92]
* dnaA (HRR99_00005): chromosomal replication initiator protein DnaA [K02313]
* HRR99_03185: helicase DnaB [K02314; EC 5.6.2.3]
* HRR99_04840: replicative DNA helicase [K02314; EC 5.6.2.3]
* HRR99_06220: PleD family two-component system response regulator [K02488; EC 2.7.7.65]
* murG (HRR99_09960): undecaprenyldiphospho-muramoylpentapeptide beta-N-acetylglucosaminyltransferase [K02563; EC 2.4.1.227]
* HRR99_00660: Flp family type IVb pilin [K02651]
* HRR99_17225: Flp family type IVb pilin [K02651]
* ftsZ (HRR99_09915): cell division protein FtsZ [K03531]
* clpX (HRR99_05985): ATP-dependent Clp protease ATP-binding subunit ClpX [K03544]
* ftsW (HRR99_09965): putative lipid II flippase FtsW [K03588; EC 2.4.99.28]
* HRR99_09925: cell division protein FtsQ/DivIB [K03589]
* ftsA (HRR99_09920): cell division protein FtsA [K03590]
* HRR99_04265: PAS-domain containing protein [K07716; EC 2.7.13.3]
* HRR99_08385: HAMP domain-containing histidine kinase [K07716; EC 2.7.13.3]
* HRR99_03920: two-component sensor histidine kinase [K11357; EC 2.7.13.3]
* HRR99_06215: response regulator [K11443]
* rseP (HRR99_07710): RIP metalloprotease RseP [K11749; EC 3.4.24.-]
* HRR99_02935: site-specific DNA-methyltransferase [K13581; EC 2.1.1.72]
* HRR99_11500: response regulator transcription factor [K13584]
* HRR99_07800: response regulator [K13587; EC 2.7.13.3]
* HRR99_11510: histidine phosphotransferase [K13588]
* HRR99_12260: response regulator [K13589]
